A KEGG organism pathway
Organism: Jeongeupia sp. HS-3 (Prokaryotes > Bacteria > Betaproteobacteria > Jeongeupia)
Derived from the reference map by orthology, which does not show that the pathway is active here.

[Reaction sequence 1]
Step 1: UDP => dUDP. dUDP + Thioredoxin disulfide + H2O <=> Thioredoxin + UDP (R02018, EC 1.17.4.1). Catalysed by ribonucleoside-diphosphate reductase alpha chain: nrdA (JHS3_05520); ribonucleoside-diphosphate reductase beta chain: nrdB (JHS3_05550).
Step 2: dUDP <=> dUTP. ATP + dUDP <=> ADP + dUTP (R02331, EC 2.7.4.6). Catalysed by nucleoside-diphosphate kinase: ndk (JHS3_13950).
Step 3: dUTP => dUMP. dUTP + H2O <=> dUMP + Diphosphate (R02100, EC 3.6.1.23). Catalysed by dUTP diphosphatase: dut (JHS3_12430).
Step 4: dUMP => dTMP. dUMP + 5,10-Methylenetetrahydrofolate <=> Dihydrofolate + dTMP (R02101, EC 2.1.1.45). Catalysed by thymidylate synthase: JHS3_10580.
Step 5: dTMP => dTDP. ATP + dTMP <=> ADP + dTDP (R02094, EC 2.7.4.9). Catalysed by dTMP kinase: tmk (JHS3_16170).
Step 6: dTDP <=> dTTP. ATP + dTDP <=> ADP + dTTP (R02093, EC 2.7.4.6). Catalysed by nucleoside-diphosphate kinase: ndk.

[Reaction sequence 2]
Step 1: UMP <=> UDP. ATP + UMP <=> ADP + UDP (R00158, EC 2.7.4.22). Catalysed by uridylate kinase: pyrH (JHS3_09130).
Step 2: UDP <=> UTP. ATP + UDP <=> ADP + UTP (R00156, EC 2.7.4.6). Catalysed by nucleoside-diphosphate kinase: ndk.
Step 3: UTP => CTP. ATP + UTP + Ammonia <=> ADP + Orthophosphate + CTP (R00571, EC 6.3.4.2). Catalysed by CTP synthase: pyrG (JHS3_09640). Alternatively: ATP + UTP + L-Glutamine + H2O <=> ADP + Orthophosphate + CTP + L-Glutamate (R00573, EC 6.3.4.2). Catalysed by CTP synthase: pyrG.
Step 4: CTP <=> CDP. ATP + CDP <=> ADP + CTP (R00570, EC 2.7.4.6). Catalysed by nucleoside-diphosphate kinase: ndk.

[Reaction sequence 3]
Step 1: ADP => dADP. dADP + Thioredoxin disulfide + H2O <=> Thioredoxin + ADP (R02017, EC 1.17.4.1). Catalysed by ribonucleoside-diphosphate reductase alpha chain: nrdA; ribonucleoside-diphosphate reductase beta chain: nrdB.
Step 2: dADP => dATP. ATP + dADP <=> ADP + dATP (R01137, EC 2.7.4.6). Catalysed by nucleoside-diphosphate kinase: ndk.
Step 3: New starting compound: GDP => dGDP. dGDP + Thioredoxin disulfide + H2O <=> GDP + Thioredoxin (R02019, EC 1.17.4.1). Catalysed by ribonucleoside-diphosphate reductase alpha chain: nrdA; ribonucleoside-diphosphate reductase beta chain: nrdB.
Step 4: dGDP => dGTP. ATP + dGDP <=> ADP + dGTP (R01857, EC 2.7.4.6). Catalysed by nucleoside-diphosphate kinase: ndk.
Step 5: New starting compound: CDP => dCDP. dCDP + Thioredoxin disulfide + H2O <=> Thioredoxin + CDP (R02024, EC 1.17.4.1). Catalysed by ribonucleoside-diphosphate reductase alpha chain: nrdA; ribonucleoside-diphosphate reductase beta chain: nrdB.
Step 6: dCDP <=> dCTP. ATP + dCDP <=> ADP + dCTP (R02326, EC 2.7.4.6). Catalysed by nucleoside-diphosphate kinase: ndk.
Step 7: New starting compound: UDP => dUDP. Reaction R02018 (nrdA, nrdB), as in step 1 of reaction sequence 1.
Step 8: dUDP <=> dUTP. Reaction R02331 (ndk), as in step 2 of reaction sequence 1.

[Reaction sequence 4]
Step 1: L-Glutamine => Carbamoyl phosphate. 2 ATP + L-Glutamine + HCO3- + H2O <=> 2 ADP + Orthophosphate + L-Glutamate + Carbamoyl phosphate (R00575, EC 6.3.5.5). Catalysed by carbamoyl-phosphate synthase large subunit: carB (JHS3_02610); carbamoyl-phosphate synthase small subunit: carA (JHS3_02600).
Step 2: Carbamoyl phosphate => N-Carbamoyl-L-aspartate. Carbamoyl phosphate + L-Aspartate <=> Orthophosphate + N-Carbamoyl-L-aspartate (R01397, EC 2.1.3.2). Catalysed by aspartate carbamoyltransferase catalytic subunit: pyrB (JHS3_30890).
Step 3: N-Carbamoyl-L-aspartate <=> (S)-Dihydroorotate. (S)-Dihydroorotate + H2O <=> N-Carbamoyl-L-aspartate (R01993, EC 3.5.2.3). Catalysed by dihydroorotase: pyrC (JHS3_26030), pyrX (JHS3_30900).
Step 4: (S)-Dihydroorotate <=> Orotate. (S)-Dihydroorotate + Fumarate <=> Orotate + Succinate (R01867, EC 1.3.98.1). Catalysed by dihydroorotate dehydrogenase (fumarate): pyrDA (JHS3_07590). Alternatively: (S)-Dihydroorotate + Quinone <=> Orotate + Hydroquinone (R01868, EC 1.3.5.2). Catalysed by dihydroorotate dehydrogenase: pyrD (JHS3_19890).
Step 5: Orotate + 5-Phospho-alpha-D-ribose 1-diphosphate <=> Orotidine 5'-phosphate. Orotidine 5'-phosphate + Diphosphate <=> Orotate + 5-Phospho-alpha-D-ribose 1-diphosphate (R01870, EC 2.4.2.10). Catalysed by orotate phosphoribosyltransferase: pyrE (JHS3_25150).
Step 6: Orotidine 5'-phosphate => UMP. Orotidine 5'-phosphate <=> UMP + CO2 (R00965, EC 4.1.1.23). Catalysed by orotidine-5'-phosphate decarboxylase: pyrF (JHS3_10730).

[Further reactions]
- 3-Oxopropanoate => 3-Hydroxypropanoate. 3-Hydroxypropanoate + NADP+ <=> 3-Oxopropanoate + NADPH + H+ (R09289, EC 1.1.1.-). Catalysed by 3-hydroxypropanoate dehydrogenase: JHS3_18850; 3-hydroxy acid dehydrogenase / malonic semialdehyde reductase: JHS3_06340.
- Uracil => UMP. UMP + Diphosphate <=> Uracil + 5-Phospho-alpha-D-ribose 1-diphosphate (R00966, EC 2.4.2.9). Catalysed by uracil phosphoribosyltransferase: upp (JHS3_14640).
- UMP => Uridine. UMP + H2O <=> Uridine + Orthophosphate (R00963, EC 3.1.3.5). Catalysed by 5'-nucleotidase: JHS3_22840; 5'-nucleotidase: JHS3_12940; 5'/3'-nucleotidase: surE (JHS3_09920).
- Uridine <=> Uracil. Uridine + Orthophosphate <=> Uracil + alpha-D-Ribose 1-phosphate (R01876, EC 2.4.2.2, 2.4.2.3). Catalysed by uridine phosphorylase: udp (JHS3_17030); purine/pyrimidine-nucleoside phosphorylase: JHS3_14730.
- dUMP => dUDP. ATP + dUMP <=> ADP + dUDP (R02098, EC 2.7.4.9). Catalysed by dTMP kinase: tmk.
- dUMP => Deoxyuridine. dUMP + H2O <=> Deoxyuridine + Orthophosphate (R02102, EC 3.1.3.5). Catalysed by 5'-nucleotidase: JHS3_22840; 5'-nucleotidase: JHS3_12940; 5'/3'-nucleotidase: surE.
- Deoxyuridine <=> Uracil. Deoxyuridine + Orthophosphate <=> Uracil + 2-Deoxy-D-ribose 1-phosphate (R02484, EC 2.4.2.3). Catalysed by uridine phosphorylase: udp.
- dTMP => Thymidine. dTMP + H2O <=> Thymidine + Orthophosphate (R01569, EC 3.1.3.5). Catalysed by 5'-nucleotidase: JHS3_22840; 5'-nucleotidase: JHS3_12940; 5'/3'-nucleotidase: surE.
- Thymidine <=> Thymine + 2-Deoxy-D-ribose 1-phosphate. Thymidine + Orthophosphate <=> Thymine + 2-Deoxy-D-ribose 1-phosphate (R01570, EC 2.4.2.2). Catalysed by purine/pyrimidine-nucleoside phosphorylase: JHS3_14730.
- dTTP => dTMP. dTTP + H2O <=> dTMP + Diphosphate (R11323, EC 3.6.1.-). Catalysed by nucleoside triphosphate pyrophosphatase: JHS3_24000.
- UTP => UMP. UTP + H2O <=> UMP + Diphosphate (R00662, EC 3.6.1.-). Catalysed by nucleoside triphosphate pyrophosphatase: JHS3_24000; UTP pyrophosphatase: JHS3_27910, JHS3_27950.
- UTP => dUTP. UTP + Formate <=> dUTP + CO2 + H2O (R11635, EC 1.1.98.6). Catalysed by ribonucleoside-triphosphate reductase (formate): JHS3_24630.
- CTP => CMP. CTP + H2O <=> CMP + Diphosphate (R00515, EC 3.6.1.-). Catalysed by nucleoside triphosphate pyrophosphatase: JHS3_24000.
- Cytosine <=> Cytidine. Cytidine + Orthophosphate <=> Cytosine + alpha-D-Ribose 1-phosphate (R02296, EC 2.4.2.2). Catalysed by purine/pyrimidine-nucleoside phosphorylase: JHS3_14730.
- CMP => Cytidine. CMP + H2O <=> Cytidine + Orthophosphate (R00511, EC 3.1.3.5). Catalysed by 5'-nucleotidase: JHS3_22840; 5'-nucleotidase: JHS3_12940; 5'/3'-nucleotidase: surE.
- CMP <=> CDP. ATP + CMP <=> ADP + CDP (R00512, EC 2.7.4.25). Catalysed by CMP/dCMP kinase: cmk (JHS3_10780).
- dCMP => Deoxycytidine. dCMP + H2O <=> Deoxycytidine + Orthophosphate (R01664, EC 3.1.3.5). Catalysed by 5'-nucleotidase: JHS3_22840; 5'-nucleotidase: JHS3_12940; 5'/3'-nucleotidase: surE.
- dCMP <=> dCDP. ATP + dCMP <=> ADP + dCDP (R01665, EC 2.7.4.25). Catalysed by CMP/dCMP kinase: cmk.
- 2'-Deoxy-5-hydroxymethylcytidine-5'-diphosphate => 2'-Deoxy-5-hydroxymethylcytidine-5'-triphosphate. 2'-Deoxy-5-hydroxymethylcytidine-5'-diphosphate + ATP <=> 2'-Deoxy-5-hydroxymethylcytidine-5'-triphosphate + ADP (R00139, EC 2.7.4.6). Catalysed by nucleoside-diphosphate kinase: ndk.
- Deoxycytidine => Deoxyuridine. Deoxycytidine + H2O <=> Deoxyuridine + Ammonia (R02485, EC 3.5.4.5). Catalysed by cytidine deaminase: cdd (JHS3_17020).
- dCTP => dUTP. dCTP + H2O <=> dUTP + Ammonia (R02325, EC 3.5.4.13). Catalysed by dCTP deaminase: dcd (JHS3_09010).
- Cytidine => Uridine. Cytidine + H2O <=> Uridine + Ammonia (R01878, EC 3.5.4.5). Catalysed by cytidine deaminase: cdd.
- CTP => dCTP. CTP + Formate <=> dCTP + CO2 + H2O (R11636, EC 1.1.98.6). Catalysed by ribonucleoside-triphosphate reductase (formate): JHS3_24630.
- 2',3'-Cyclic UMP => 3'-UMP. 2',3'-Cyclic UMP + H2O <=> 3'-UMP (R03538, EC 3.1.4.16). Catalysed by 2',3'-cyclic-nucleotide 2'-phosphodiesterase / 3'-nucleotidase: JHS3_04900.
- 3'-UMP => Uridine. 3'-UMP + H2O <=> Uridine + Orthophosphate (R01877, EC 3.1.3.6). Catalysed by 2',3'-cyclic-nucleotide 2'-phosphodiesterase / 3'-nucleotidase: JHS3_04900; 5'/3'-nucleotidase: surE.
- 2',3'-Cyclic CMP => 3'-CMP. 2',3'-Cyclic CMP + H2O <=> 3'-CMP (R03929, EC 3.1.4.16). Catalysed by 2',3'-cyclic-nucleotide 2'-phosphodiesterase / 3'-nucleotidase: JHS3_04900.
- 3'-CMP => Cytidine. 3'-CMP + H2O <=> Cytidine + Orthophosphate (R02370, EC 3.1.3.6). Catalysed by 2',3'-cyclic-nucleotide 2'-phosphodiesterase / 3'-nucleotidase: JHS3_04900; 5'/3'-nucleotidase: surE.

This pathway is Pyrimidine metabolism - Jeongeupia sp. HS-3.
KEGG pathway jes00240
Class: Metabolism > Nucleotide metabolism

[Modules complete in this genome]
- Pyrimidine ribonucleotide biosynthesis, UMP => UDP/UTP,CDP/CTP (M00052)
- Deoxyribonucleotide biosynthesis, ADP/GDP/CDP/UDP => dATP/dGTP/dCTP/dUTP (M00053)
- Pyrimidine deoxyribonucleotide biosynthesis, UDP => dTTP (M00938)
